Clusters of the STRING functional association network
Organism: Sorghum bicolor

Mixed, incl. BTB/POZ domain, and Lipid droplet: A0A194YQT5, A0A1B6PMS9, A0A1B6Q111, A0A1B6Q6X0, A0A1Z5RHL7, A0A1Z5RIN3, A0A1Z5RKA3, A0A1Z5SB26, C5WN52_SORBI, C5XVL3_SORBI, C5YDE5_SORBI
Mixed, incl. Lipid droplet, and BTB/POZ domain: A0A1B6Q6X0, A0A1Z5RHL7, A0A1Z5RKA3, C5XVL3_SORBI, C5YDE5_SORBI
Mixed, incl. BRO1 domain-containing protein BROX, and Potassium channel tetramerisation-type BTB domain: A0A1B6PM63, A0A1B6Q364, A0A1Z5RB56, C5XTT0_SORBI, C5XXC3_SORBI
Mixed, incl. Rhamnogalacturonate lyase, and Microtubule severing ATPase activity: A0A1B6PAI8, A0A1B6QHC4, A0A1W0VSU4, A0A1Z5R9X3, C5X4L0_SORBI, C5Y2F8_SORBI, C5Y9D7_SORBI, C5YF70_SORBI, C5YN73_SORBI, C5YNB6_SORBI, C5Z2U2_SORBI
Mixed, incl. Microtubule severing ATPase activity, and Laforin-like, dual specificity phosphatase domain: A0A1Z5R9X3, C5Y2F8_SORBI, C5YF70_SORBI, C5YN73_SORBI, C5YNB6_SORBI, C5Z2U2_SORBI
Mixed, incl. BRO1 domain-containing protein BROX, and Plantacyanin: A0A1B6QNQ2, A0A1Z5SAL8, C5XFZ7_SORBI, C5XWQ5_SORBI, C5XY84_SORBI, C5XZC7_SORBI
Mixed, incl. Transmembrane reductase CYB561D1/2, and Ferritin-like domain: A0A1B6PPT7, C5YCG1_SORBI, C5YFG3_SORBI, C5YL77_SORBI, C5YVL2_SORBI
Mixed, incl. Protein kinase C-like, phorbol ester/diacylglycerol-binding domain, and Alpha-zingiberene synthase activity: A0A1B6PE85, A0A1B6PFS6, A0A1B6Q9M4, A0A1B6QFJ7, A0A1Z5R3Z7, A0A1Z5REF9, A0A1Z5S5E5, C5WWC8_SORBI, C5X948_SORBI, C5XDZ3_SORBI, C5XPT4_SORBI, C5YW81_SORBI
Mixed, incl. Potassium channel tetramerisation-type BTB domain, and Putative lipid-transfer protein DIR1-like: A0A1B6Q9M4, A0A1Z5REF9, A0A1Z5S5E5, C5WWC8_SORBI, C5XPT4_SORBI, C5YW81_SORBI
Mixed, incl. Alpha-zingiberene synthase activity, and Protein kinase C-like, phorbol ester/diacylglycerol-binding domain: A0A1B6PE85, A0A1B6PFS6, A0A1Z5R3Z7, C5X948_SORBI, C5XDZ3_SORBI
Mostly uncharacterized, incl. Protein of unknown function DUF2921, and Terpene cyclases, class 1, plant: A0A194YK44, A0A194YL89, A0A194YSW1, A0A1B6Q9H4, A0A1B6QDL0, A0A1B6QIX2, A0A1B6QN87, A0A1W0VQX4, A0A1W0W7V1, A0A1Z5R3I9, A0A1Z5R6C7, A0A1Z5R758, A0A1Z5RD58, A0A1Z5RGF2, A0A1Z5RMS9, A0A1Z5S464, A0A1Z5S775, A0A1Z5S906, A0A1Z5S9N7, C5WQ91_SORBI, C5XAY8_SORBI, C5XGN8_SORBI, C5XGP3_SORBI, C5XQ58_SORBI, C5YHB2_SORBI, C5YHY0_SORBI, C5YK96_SORBI, C5YVF9_SORBI, C5YXC4_SORBI, C5Z4R4_SORBI, C5Z4S8_SORBI, C5Z5T5_SORBI
Mixed, incl. Protein of unknown function DUF2921, and Terpene cyclases, class 1, plant: A0A194YL89, A0A194YSW1, A0A1B6Q9H4, A0A1B6QDL0, A0A1B6QIX2, A0A1B6QN87, A0A1W0VQX4, A0A1W0W7V1, A0A1Z5R6C7, A0A1Z5RD58, A0A1Z5RMS9, A0A1Z5S464, A0A1Z5S906, C5WQ91_SORBI, C5XAY8_SORBI, C5XGN8_SORBI, C5XGP3_SORBI, C5XQ58_SORBI, C5YHB2_SORBI, C5YHY0_SORBI, C5YVF9_SORBI, C5YXC4_SORBI, C5Z4R4_SORBI, C5Z4S8_SORBI, C5Z5T5_SORBI
Mostly uncharacterized, incl. Microtubule-binding protein TANGLED1, and Protein of unknown function DUF2921: A0A194YSW1, A0A1B6QDL0, A0A1B6QN87, A0A1Z5R6C7, A0A1Z5RD58, A0A1Z5S464, A0A1Z5S906, C5XAY8_SORBI, C5YVF9_SORBI, C5YXC4_SORBI, C5Z4R4_SORBI, C5Z5T5_SORBI
Mixed, incl. PLAC8 family, and SMAD/FHA domain superfamily: A0A194YSW1, A0A1Z5S906, C5XAY8_SORBI, C5Z4R4_SORBI, C5Z5T5_SORBI
Mixed, incl. Protein of unknown function DUF2921, and Terpene cyclases, class 1, plant: A0A1B6QDL0, A0A1B6QN87, A0A1Z5RD58, A0A1Z5S464, C5YVF9_SORBI
Mixed, incl. Protein of unknown function DUF2921, and Domain of unknown function DUF569: A0A1B6Q9H4, A0A1B6QIX2, A0A1W0VQX4, A0A1Z5RMS9, C5XGN8_SORBI, C5XGP3_SORBI, C5XQ58_SORBI, C5YHB2_SORBI, C5YHY0_SORBI, C5Z4S8_SORBI
Mixed, incl. Protein of unknown function DUF2921, and Cellular manganese ion homeostasis: A0A1B6Q9H4, A0A1W0VQX4, C5XGP3_SORBI, C5YHB2_SORBI, C5YHY0_SORBI
Mixed, incl. Ubiquitin system component CUE, and Domain of unknown function DUF4005: A0A194YK44, A0A1Z5R3I9, A0A1Z5R758, A0A1Z5RGF2, A0A1Z5S775
Mostly uncharacterized, incl. Non-specific lipid-transfer protein-like, and Protein of unknown function DUF1262: A0A1B6PBY8, A0A1B6PCK0, A0A1B6PE07, A0A1B6PHX9, A0A1B6PS07, A0A1B6QDT9, A0A1B6QEB0, A0A1B6QEQ1, A0A1B6QGH9, A0A1Z5R509, A0A1Z5R9I3, A0A1Z5S716, CSPL3_SORBI, C5WP24_SORBI, C5WY14_SORBI, C5X608_SORBI, C5XH24_SORBI, C5XH27_SORBI, C5XIF5_SORBI, C5XL06_SORBI, C5XMG7_SORBI, C5XN87_SORBI, C5XWB9_SORBI, C5Y1A4_SORBI, C5Y8E4_SORBI, C5YE25_SORBI, C5YI99_SORBI, C5YIR9_SORBI, C5YUF6_SORBI, C5Z4K2_SORBI, C5Z566_SORBI
Mixed, incl. Protein of unknown function DUF1262, and LURP-one-related: A0A1B6PE07, A0A1B6QEB0, A0A1B6QGH9, A0A1Z5R9I3, A0A1Z5S716, CSPL3_SORBI, C5WY14_SORBI, C5X608_SORBI, C5XH24_SORBI, C5XH27_SORBI, C5XIF5_SORBI, C5XL06_SORBI, C5XN87_SORBI, C5XWB9_SORBI, C5Y8E4_SORBI, C5YI99_SORBI, C5YIR9_SORBI, C5YUF6_SORBI, C5Z4K2_SORBI, C5Z566_SORBI
Mostly uncharacterized, incl. Protein of unknown function DUF1262, and Kunitz inhibitor STI-like superfamily: A0A1B6PE07, A0A1B6QEB0, A0A1Z5S716, CSPL3_SORBI, C5X608_SORBI, C5XIF5_SORBI, C5XL06_SORBI, C5XWB9_SORBI, C5Y8E4_SORBI, C5YIR9_SORBI, C5YUF6_SORBI
Mixed, incl. Protein of unknown function DUF1262, and Kunitz inhibitor STI-like superfamily: A0A1B6PE07, A0A1B6QEB0, A0A1Z5S716, C5Y8E4_SORBI, C5YIR9_SORBI
Mixed, incl. mTERF, and LURP-one-related: A0A1B6QGH9, C5WY14_SORBI, C5XH27_SORBI, C5YI99_SORBI, C5Z4K2_SORBI, C5Z566_SORBI
Mixed, incl. Non-specific lipid-transfer protein-like, and Fusaric acid resistance protein-like: A0A1B6PBY8, A0A1B6PCK0, A0A1B6PHX9, A0A1B6PS07, A0A1B6QDT9, A0A1B6QEQ1, A0A1Z5R509, C5WP24_SORBI, C5XMG7_SORBI, C5Y1A4_SORBI, C5YE25_SORBI
Mixed, incl. Non-specific lipid-transfer protein-like, and Fusaric acid resistance protein-like: A0A1B6PBY8, A0A1B6QDT9, A0A1B6QEQ1, A0A1Z5R509, C5WP24_SORBI, C5Y1A4_SORBI
Mixed, incl. Transcription factor FAMA/SPEECHLESS/MUTE, and Terpene cyclases, class 1, plant: SORBI_K040700, A0A1B6Q671, A0A1B6QI30, A0A1B6QNP0, A0A1B6QQ57, A0A1W0W6N0, A0A1Z5RG41, A0A1Z5S7H7, EOMT, C5X1I7_SORBI, C5XI68_SORBI, C5XLL2_SORBI, C5XPA3_SORBI, C5XTQ0_SORBI, C5XZG8_SORBI, C5XZU6_SORBI, C5YBF8_SORBI, TPS2, C5YL52_SORBI, C5YPW4_SORBI, C5YT82_SORBI, C5Z3L8_SORBI
Mostly uncharacterized, incl. PTM/DIR17-like, Tudor domain, and Transcription factor bHLH92/bHLH041-like: SORBI_K040700, A0A1B6Q671, A0A1B6QI30, A0A1B6QNP0, A0A1B6QQ57, A0A1Z5S7H7, C5X1I7_SORBI, C5XI68_SORBI, C5XLL2_SORBI, C5XPA3_SORBI, C5XTQ0_SORBI, C5XZU6_SORBI, C5YBF8_SORBI, TPS2, C5YPW4_SORBI, C5YT82_SORBI
Mostly uncharacterized, incl. Transcription factor bHLH92/bHLH041-like, and Proline-rich nuclear receptor coactivator motif: A0A1B6Q671, A0A1B6QNP0, A0A1B6QQ57, A0A1Z5S7H7, C5X1I7_SORBI, C5XI68_SORBI, C5XLL2_SORBI, C5XTQ0_SORBI, C5XZU6_SORBI, TPS2, C5YPW4_SORBI
Mixed, incl. Transcription factor bHLH92/bHLH041-like, and BAG family molecular chaperone regulator 5/6/7/8: A0A1B6Q671, A0A1Z5S7H7, C5XLL2_SORBI, C5XTQ0_SORBI, C5XZU6_SORBI, C5YPW4_SORBI
Mixed, incl. Proline-rich nuclear receptor coactivator motif, and Terpene cyclases, class 1, plant: A0A1B6QNP0, A0A1B6QQ57, C5X1I7_SORBI, C5XI68_SORBI, TPS2
Mixed, incl. Regulation of stomatal complex development, and Epidermal patterning factor proteins: A0A194YTN4, A0A1B6PAB9, A0A1B6PLC0, A0A1B6PNJ2, A0A1Z5SBF2, C5XG62_SORBI, C5XR66_SORBI, C5Y1D8_SORBI, C5YDX3_SORBI, C5Z3A2_SORBI, C5Z6B9_SORBI
Epidermal patterning factor proteins, and Regulation of stomatal complex development: A0A194YTN4, A0A1B6PLC0, A0A1B6PNJ2, C5Z3A2_SORBI, C5Z6B9_SORBI
Mixed, incl. Ion transport protein, and WAX2 C-terminal domain: A0A1B6P9N4, A0A1B6PN51, A0A1B6QGK6, C5WQS4_SORBI, C5X071_SORBI, C5XCZ6_SORBI, C5XFZ8_SORBI, C5XM67_SORBI, C5XMS6_SORBI, C5XTV5_SORBI, C5YG40_SORBI, C5YQM5_SORBI, C5Z760_SORBI
Ion transport protein, and Transmembrane reductase CYB561D1/2: A0A1B6P9N4, A0A1B6QGK6, C5X071_SORBI, C5XFZ8_SORBI, C5YG40_SORBI, C5YQM5_SORBI
Mixed, incl. Folate-biopterin transporter, and C1-like domain superfamily: A0A1Z5RFC5, C5WVN8_SORBI, C5X4G4_SORBI, C5XSK5_SORBI, C5YHP0_SORBI
Mixed, incl. Pollen allergen Ole e 1 family, and Protodermal factor 1: A0A194YM29, A0A1B6PTI4, A0A1Z5R158, C5WTN3_SORBI, C5WXC6_SORBI, C5Y9D8_SORBI, C5YJW7_SORBI, C5YN13_SORBI, C5YYT3_SORBI, Sb0012s014630
Mixed, incl. Pollen allergen Ole e 1 family, and Protodermal factor 1: A0A194YM29, A0A1B6PTI4, A0A1Z5R158, C5YJW7_SORBI, Sb0012s014630
Mixed, incl. E+ motif, and EamA domain: C5WTN3_SORBI, C5WXC6_SORBI, C5Y9D8_SORBI, C5YN13_SORBI, C5YYT3_SORBI
Mixed, incl. Protein of unknown function (DUF295), and F-box associated interaction domain: A0A194YH56, A0A194YH63, A0A194YJW1, A0A194YMK2, A0A194YMM0, A0A194YSB2, A0A1B6PE61, A0A1B6PIA6, A0A1B6PMF1, A0A1B6PNB7, A0A1B6PRI1, A0A1B6PTB6, A0A1B6Q1Q6, A0A1B6Q849, A0A1B6QBT5, A0A1B6QDD7, A0A1B6QDM2, A0A1B6QGU8, A0A1W0VRC5, A0A1W0VRD7, A0A1W0VSJ9, A0A1W0W1F8, A0A1W0W2A7, A0A1W0W3K1, A0A1W0W4E3, A0A1W0W5J7, A0A1Z5R5Z5, A0A1Z5R6T0, A0A1Z5R743, A0A1Z5R747, A0A1Z5R7K2, A0A1Z5R8H2, A0A1Z5R8W0, A0A1Z5R9K1, A0A1Z5RAF2, A0A1Z5REJ1, A0A1Z5RFC1, A0A1Z5RFG3, A0A1Z5RG19, A0A1Z5RHJ7, A0A1Z5RL54, A0A1Z5RLG7, A0A1Z5S920, A0A1Z5S9B2, A0A1Z5SAS4, C5WPY9_SORBI, C5WRZ0_SORBI, C5WVA7_SORBI, C5XAQ2_SORBI, C5XJJ5_SORBI, C5Y6T0_SORBI, C5Y728_SORBI, C5Y8D0_SORBI, C5YEM2_SORBI, C5YMZ6_SORBI, C5YNC4_SORBI, C5YSD7_SORBI, C5YT59_SORBI, C5Z4T7_SORBI
Mixed, incl. Protein of unknown function (DUF295), and Disease resistance protein, plants: A0A194YH56, A0A194YH63, A0A194YJW1, A0A194YMM0, A0A194YSB2, A0A1B6PIA6, A0A1B6PNB7, A0A1B6PRI1, A0A1B6PTB6, A0A1B6Q849, A0A1B6QBT5, A0A1B6QDD7, A0A1B6QDM2, A0A1B6QGU8, A0A1W0VRC5, A0A1W0VRD7, A0A1W0VSJ9, A0A1W0W1F8, A0A1W0W2A7, A0A1W0W3K1, A0A1W0W4E3, A0A1W0W5J7, A0A1Z5R5Z5, A0A1Z5R6T0, A0A1Z5R743, A0A1Z5R747, A0A1Z5R7K2, A0A1Z5R8H2, A0A1Z5R8W0, A0A1Z5R9K1, A0A1Z5RAF2, A0A1Z5REJ1, A0A1Z5RFC1, A0A1Z5RFG3, A0A1Z5RG19, A0A1Z5RHJ7, A0A1Z5RL54, A0A1Z5RLG7, A0A1Z5S920, A0A1Z5S9B2, A0A1Z5SAS4, C5WPY9_SORBI, C5WRZ0_SORBI, C5WVA7_SORBI, C5XAQ2_SORBI, C5XJJ5_SORBI, C5Y6T0_SORBI, C5Y728_SORBI, C5YEM2_SORBI, C5YMZ6_SORBI, C5YSD7_SORBI, C5YT59_SORBI, C5Z4T7_SORBI
